Organism: Falsirhodobacter algicola. Proteins placed by automatic annotation (unreviewed entries).

Member: D-alanine--D-alanine ligase (EC 6.3.2.4). Genes: ddl (GR316_01245, A0A8J8MRG4)
  2 D-alanine + ATP = D-alanyl-D-alanine + ADP + phosphate + H(+) [RHEA:11224]
Member: UDP-N-acetylmuramate dehydrogenase (EC 1.3.1.98). Genes: murB (GR316_01240, A0A8J8MUA9)
  UDP-N-acetyl-alpha-D-muramate + NADP(+) = UDP-N-acetyl-3-O-(1-carboxyvinyl)-alpha-D-glucosamine + NADPH + H(+) [RHEA:12248]
Member: glutamate racemase (EC 5.1.1.3). Genes: murI (GR316_05290, A0A8J8SKR9)
  L-glutamate = D-glutamate [RHEA:12813]
Member: UDP-N-acetylmuramoyl-L-alanine--D-glutamate ligase (EC 6.3.2.9). Genes: murD (GR316_01215, A0A8J8MQW8)
  UDP-N-acetyl-alpha-D-muramoyl-L-alanine + D-glutamate + ATP = UDP-N-acetyl-alpha-D-muramoyl-L-alanyl-D-glutamate + ADP + phosphate + H(+) [RHEA:16429]
Member: UDP-N-acetylglucosamine 1-carboxyvinyltransferase (EC 2.5.1.7). Genes: murA (GR316_00970, A0A8J8MRP0)
  phosphoenolpyruvate + UDP-N-acetyl-alpha-D-glucosamine = UDP-N-acetyl-3-O-(1-carboxyvinyl)-alpha-D-glucosamine + phosphate [RHEA:18681]
Member: UDP-N-acetylmuramate--L-alanine ligase (EC 6.3.2.8). Genes: murC (GR316_01230, A0A8J8MRB6)
  UDP-N-acetyl-alpha-D-muramate + L-alanine + ATP = UDP-N-acetyl-alpha-D-muramoyl-L-alanine + ADP + phosphate + H(+) [RHEA:23372]
Member: UDP-N-acetylmuramoyl-L-alanyl-D-glutamate--2,6-diaminopimelate ligase (EC 6.3.2.13). Genes: murE (GR316_01200, A0A8J8SK19)
  UDP-N-acetyl-alpha-D-muramoyl-L-alanyl-D-glutamate + meso-2,6-diaminopimelate + ATP = UDP-N-acetyl-alpha-D-muramoyl-L-alanyl-gamma-D-glutamyl-meso-2,6-diaminopimelate + ADP + phosphate + H(+) [RHEA:23676]
Member: peptidoglycan glycosyltransferase (EC 2.4.99.28). Genes: GR316_01685 (A0A8J8MRC1), GR316_07685 (A0A8J8MTR2), rodA (GR316_10610, A0A8J8MTX6), mtgA (GR316_07475, A0A8J8SLW9)
  [GlcNAc-(1->4)-Mur2Ac(oyl-L-Ala-gamma-D-Glu-L-Lys-D-Ala-D-Ala)](n)-di-trans,octa-cis-undecaprenyl diphosphate + beta-D-GlcNAc-(1->4)-Mur2Ac(oyl-L-Ala-gamma-D-Glu-L-Lys-D-Ala-D-Ala)-di-trans,octa-cis-undecaprenyl diphosphate = [GlcNAc-(1->4)-Mur2Ac(oyl-L-Ala-gamma-D-Glu-L-Lys-D-Ala-D-Ala)](n+1)-di-trans,octa-cis-undecaprenyl diphosphate + di-trans,octa-cis-undecaprenyl diphosphate + H(+) [RHEA:23708]
Member: UDP-N-acetylmuramoyl-tripeptide--D-alanyl-D-alanine ligase (EC 6.3.2.10). Genes: murF (GR316_01205, A0A8J8SK45)
  D-alanyl-D-alanine + UDP-N-acetyl-alpha-D-muramoyl-L-alanyl-gamma-D-glutamyl-meso-2,6-diaminopimelate + ATP = UDP-N-acetyl-alpha-D-muramoyl-L-alanyl-gamma-D-glutamyl-meso-2,6-diaminopimeloyl-D-alanyl-D-alanine + ADP + phosphate + H(+) [RHEA:28374]
Member: phospho-N-acetylmuramoyl-pentapeptide-transferase (EC 2.7.8.13). Genes: mraY (GR316_01210, A0A8J8MQS9)
  UDP-N-acetyl-alpha-D-muramoyl-L-alanyl-gamma-D-glutamyl-meso-2,6-diaminopimeloyl-D-alanyl-D-alanine + di-trans,octa-cis-undecaprenyl phosphate = di-trans,octa-cis-undecaprenyl diphospho-N-acetyl-alpha-D-muramoyl-L-alanyl-D-glutamyl-meso-2,6-diaminopimeloyl-D-alanyl-D-alanine + UMP [RHEA:28386]
Member: undecaprenyldiphospho-muramoylpentapeptide beta-N-acetylglucosaminyltransferase (EC 2.4.1.227). Genes: murG (GR316_01225, A0A8J8MRS5)
  di-trans,octa-cis-undecaprenyl diphospho-N-acetyl-alpha-D-muramoyl-L-alanyl-D-glutamyl-meso-2,6-diaminopimeloyl-D-alanyl-D-alanine + UDP-N-acetyl-alpha-D-glucosamine = di-trans,octa-cis-undecaprenyl diphospho-[N-acetyl-alpha-D-glucosaminyl-(1->4)]-N-acetyl-alpha-D-muramoyl-L-alanyl-D-glutamyl-meso-2,6-diaminopimeloyl-D-alanyl-D-alanine + UDP + H(+) [RHEA:31227]
Other members. Genes: GR316_00815 (A0A8J8MR65), GR316_03540 (A0A8J8MS23), GR316_08005 (A0A8J8MTP3), GR316_09565 (A0A8J8MUI1), murJ (GR316_00200, A0A8J8SJI6), GR316_07180 (A0A8J8SKL2), GR316_07190 (A0A8J8SL15), GR316_06360 (A0A8J8SLW4)

Pathway: peptidoglycan biosynthesis (cell wall biogenesis) in Falsirhodobacter algicola.
